oxalate degradation VI

Organism: Zea mays CML228
Source: MaizeGDB_E2P2_CML228 E2P2 pathway table (computationally predicted pathway/genome database)

Reaction steps:
1. coenzyme A + oxalate + ATP => oxalyl-CoA + diphosphate + AMP (EC 6.2.1.8; OXALATE--COA-LIGASE-RXN)
   enzyme: oxalate--CoA ligase, encoded by Zm00022ab242130, Zm00022ab409730
2. H+ + oxalyl-CoA => CO2 + formyl-CoA (EC 4.1.1.8; OXALYL-COA-DECARBOXYLASE-RXN)
   enzyme: oxalyl-CoA decarboxylase, encoded by Zm00022ab146860, Zm00022ab146870, Zm00022ab156680, Zm00022ab342770
3. H2O + formyl-CoA => H+ + formate + coenzyme A (EC 3.1.2.10; FORMYL-COA-HYDROLASE-RXN)
   no enzyme is linked to this step in the database
4. formate + NAD+ => CO2 + NADH (EC 1.17.1.9; 1.2.1.2-RXN)
   enzyme: formate dehydrogenase, encoded by Zm00022ab390990, Zm00022ab413140, Zm00022ab444540

Genes (9): Zm00022ab242130, Zm00022ab409730, Zm00022ab146860, Zm00022ab146870, Zm00022ab156680, Zm00022ab342770, Zm00022ab390990, Zm00022ab413140, Zm00022ab444540

Identifier: PWY-7985
Pathway class: Oxalate Degradation
Evidence in the reference record: computational

Summary (from the reference record of this pathway):
Oxalate is the most oxidized two-carbon compound. It is made in high concentrations by some plants and fungi and can reach high micromolar concentrations in soil. Oxalate is toxic to mammals but is metabolized by many bacteria and plants by various pathways. In high concentrations, it causes death in humans and animals because of its corrosive effects, while smaller amounts can cause various pathological disorders, including hyperoxaluria, calcium oxalate stones, pyridoxine deficiency, and even renal failure. In oxalate-accumulating plants, calcium oxalate crystal accumulation occurs in specialized idioblast cells. The crystals are thought to deter herbivore feeding [PMID 16514014] and may also serve a role in regulating free calcium levels [PMID 15862089]. EC 6.2.1.8, oxalate—CoA ligase, the key enzyme in this pathway, was originally reported from extracts of seeds from peas [PMID 13705596, 16655888] and eventually also from lupin, pumpkin and wheat germ [PMID 4288975]. The AAE3 gene that encodes the enzyme in Arabidopsis thaliana was discovered many years later. Assays with several carboxylic and fatty acids yielded very low activity, indicating that the enzyme is highly specific for oxalate. Two mutant strains were shown to have three-fold higher levels of oxalate compared with the wild type and to have reduced and delayed germination, indicating that the enzyme is required in Arabidopsis for oxalate degradation [PMID 22447686]. Studies of the orthologous enzyme from yeast suggested that the enzyme catalyzes the first step in an oxalate degradation pathway. Since no other oxalate degrading enzymes such as EC 4.1.1.2, oxalate decarboxylase, or EC 1.2.3.4, oxalate oxidase, have been found in yeast, the AAE3-dependent pathway of oxalate degradation may be the sole pathway of degrading oxalate to CO2 in yeast [PMID 24291261].
